A KEGG organism pathway
Organism: Thalassobellus suaedae (Prokaryotes > Bacteria > Bacteroidota > Thalassobellus)
The steps and any description are KEGG's general ones. This genome's genes are matched to them by orthology.
Only part of this genome's gene assignments is listed here.

Reaction sequence 1 (genes listed for only part of it):
1. Malonyl-[acyl-carrier protein] => Malonyl-[acp] methyl ester. Reaction R09543.
2. Malonyl-[acp] methyl ester => 3-Ketoglutaryl-[acp] methyl ester. Malonyl-[acp] methyl ester + Malonyl-[acyl-carrier protein] <=> 3-Ketoglutaryl-[acp] methyl ester + CO2 + Acyl-carrier protein (R10115, EC 2.3.1.179). Catalysed by 3-oxoacyl-[acyl-carrier-protein] synthase II: fabF (RHP49_07680).
3. 3-Ketoglutaryl-[acp] methyl ester => 3-Hydroxyglutaryl-[acp] methyl ester. 3-Ketoglutaryl-[acp] methyl ester + NADPH + H+ <=> 3-Hydroxyglutaryl-[acp] methyl ester + NADP+ (R10116, EC 1.1.1.100). Catalysed by 3-oxoacyl-[acyl-carrier protein] reductase: fabG (RHP49_15380).
4. 3-Hydroxyglutaryl-[acp] methyl ester => Enoylglutaryl-[acp] methyl ester. Reaction R10117.
5. Enoylglutaryl-[acp] methyl ester => Glutaryl-[acp] methyl ester. Enoylglutaryl-[acp] methyl ester + NADPH + H+ <=> Glutaryl-[acp] methyl ester + NADP+ (R10118, EC 1.3.1.10). Catalysed by enoyl-[acyl-carrier protein] reductase I: RHP49_12435.
6. Glutaryl-[acp] methyl ester => 3-Ketopimeloyl-[acp] methyl ester. Glutaryl-[acp] methyl ester + Malonyl-[acyl-carrier protein] <=> 3-Ketopimeloyl-[acp] methyl ester + CO2 + Acyl-carrier protein (R10119, EC 2.3.1.179). Catalysed by 3-oxoacyl-[acyl-carrier-protein] synthase II: fabF.
7. 3-Ketopimeloyl-[acp] methyl ester => 3-Hydroxypimeloyl-[acp] methyl ester. 3-Ketopimeloyl-[acp] methyl ester + NADPH + H+ <=> 3-Hydroxypimeloyl-[acp] methyl ester + NADP+ (R10120, EC 1.1.1.100). Catalysed by 3-oxoacyl-[acyl-carrier protein] reductase: fabG.
8. 3-Hydroxypimeloyl-[acp] methyl ester => Enoylpimeloyl-[acp] methyl ester. Reaction R10121.
9. Enoylpimeloyl-[acp] methyl ester => Pimeloyl-[acyl-carrier protein] methyl ester. Enoylpimeloyl-[acp] methyl ester + NADPH + H+ <=> Pimeloyl-[acyl-carrier protein] methyl ester + NADP+ (R10122, EC 1.3.1.10). Catalysed by enoyl-[acyl-carrier protein] reductase I: RHP49_12435.
10. Pimeloyl-[acyl-carrier protein] methyl ester => Pimeloyl-[acyl-carrier protein]. Reaction R09725.

Further reactions:
* Dethiobiotin => Biotin. Dethiobiotin + Sulfur donor + 2 S-Adenosyl-L-methionine + 2 e- + 2 H+ <=> Biotin + 2 L-Methionine + 2 5'-Deoxyadenosine (R01078, EC 2.8.1.6). Catalysed by biotin synthase: bioB (RHP49_06060).
* Biotin => Biotinyl-5'-AMP. ATP + Biotin <=> Diphosphate + Biotinyl-5'-AMP (R01074, EC 6.3.4.15). Catalysed by BirA family transcriptional regulator, biotin operon repressor / biotin---[acetyl-CoA-carboxylase] ligase: RHP49_03175.
* Biotinyl-5'-AMP => Holo-[carboxylase]. Biotinyl-5'-AMP + Apo-[carboxylase] <=> AMP + Holo-[carboxylase] (R05145, EC 6.3.4.15). Catalysed by BirA family transcriptional regulator, biotin operon repressor / biotin---[acetyl-CoA-carboxylase] ligase: RHP49_03175.

The pathway described above: Biotin metabolism - Thalassobellus suaedae
KEGG pathway tsx00780
Class: Metabolism > Metabolism of cofactors and vitamins
